Organism: Penicillium nalgiovense. Proteins placed by automatic annotation (unreviewed entries).

Sub-pathway: 2-dehydro-3-deoxy-D-gluconate from pectin
Step 1 of 5: pectinesterase (EC 3.1.1.11). Genes: PENNAL_c0006G02963 (A0A1V6Z127)
  [(1->4)-alpha-D-galacturonosyl methyl ester](n) + n H2O = [(1->4)-alpha-D-galacturonosyl](n) + n methanol + n H(+) [RHEA:22380]

Not placed at a step:
Other members. Genes: PENNAL_c0024G10770 (A0A1V6YDH2)

Pathway: pectin degradation (glycan metabolism) in Penicillium nalgiovense.
